Pathway: Purine metabolism - Bacillus licheniformis ATCC 14580
KEGG pathway bli00230
Organism: Bacillus licheniformis ATCC 14580 (Prokaryotes > Bacteria > Bacilli > Bacillus)
Derived from the reference map by orthology, which does not show that the pathway is active here.
Class: Metabolism > Nucleotide metabolism

[De novo purine biosynthesis, PRPP + glutamine => IMP (module M00048, complete in this genome)]
1) 5-Phospho-alpha-D-ribose 1-diphosphate + L-Glutamine => 5-Phosphoribosylamine. 5-Phosphoribosylamine + Diphosphate + L-Glutamate <=> L-Glutamine + 5-Phospho-alpha-D-ribose 1-diphosphate + H2O (R01072, EC 2.4.2.14). Catalysed by amidophosphoribosyltransferase: purF (BL01483).
2) 5-Phosphoribosylamine => 5'-Phosphoribosylglycinamide. ATP + 5-Phosphoribosylamine + Glycine <=> ADP + Orthophosphate + 5'-Phosphoribosylglycinamide (R04144, EC 6.3.4.13). Catalysed by phosphoribosylamine---glycine ligase: purD (BL01487).
3) 5'-Phosphoribosylglycinamide => 5'-Phosphoribosyl-N-formylglycinamide. 10-Formyltetrahydrofolate + 5'-Phosphoribosylglycinamide <=> Tetrahydrofolate + 5'-Phosphoribosyl-N-formylglycinamide (R04325, EC 2.1.2.2). Catalysed by phosphoribosylglycinamide formyltransferase 1: purN (BL01485).
4) 5'-Phosphoribosyl-N-formylglycinamide => 2-(Formamido)-N1-(5'-phosphoribosyl)acetamidine. ATP + 5'-Phosphoribosyl-N-formylglycinamide + L-Glutamine + H2O <=> ADP + Orthophosphate + 2-(Formamido)-N1-(5'-phosphoribosyl)acetamidine + L-Glutamate (R04463, EC 6.3.5.3). Catalysed by phosphoribosylformylglycinamidine synthase subunit PurS: purS (BL01480); phosphoribosylformylglycinamidine synthase subunit PurQ / glutaminase: purQ (BL01481); phosphoribosylformylglycinamidine synthase subunit PurL: purL (BL01482).
5) 2-(Formamido)-N1-(5'-phosphoribosyl)acetamidine => Aminoimidazole ribotide. ATP + 2-(Formamido)-N1-(5'-phosphoribosyl)acetamidine <=> ADP + Orthophosphate + Aminoimidazole ribotide (R04208, EC 6.3.3.1). Catalysed by phosphoribosylformylglycinamidine cyclo-ligase: purM (BL01484).
6) Aminoimidazole ribotide => 5-Carboxyamino-1-(5-phospho-D-ribosyl)imidazole. ATP + Aminoimidazole ribotide + HCO3- <=> ADP + Orthophosphate + 5-Carboxyamino-1-(5-phospho-D-ribosyl)imidazole (R07404, EC 6.3.4.18). Catalysed by 5-(carboxyamino)imidazole ribonucleotide synthase: purK (BL01477).
7) 5-Carboxyamino-1-(5-phospho-D-ribosyl)imidazole <=> 1-(5-Phospho-D-ribosyl)-5-amino-4-imidazolecarboxylate (R07405, EC 5.4.99.18). Catalysed by 5-(carboxyamino)imidazole ribonucleotide mutase: purE (BL01476).
8) 1-(5-Phospho-D-ribosyl)-5-amino-4-imidazolecarboxylate <=> 1-(5'-Phosphoribosyl)-5-amino-4-(N-succinocarboxamide)-imidazole. ATP + 1-(5-Phospho-D-ribosyl)-5-amino-4-imidazolecarboxylate + L-Aspartate <=> ADP + Orthophosphate + 1-(5'-Phosphoribosyl)-5-amino-4-(N-succinocarboxamide)-imidazole (R04591, EC 6.3.2.6). Catalysed by phosphoribosylaminoimidazole-succinocarboxamide synthase: purC (BL01479).
9) 1-(5'-Phosphoribosyl)-5-amino-4-(N-succinocarboxamide)-imidazole <=> 1-(5'-Phosphoribosyl)-5-amino-4-imidazolecarboxamide. 1-(5'-Phosphoribosyl)-5-amino-4-(N-succinocarboxamide)-imidazole <=> Fumarate + 1-(5'-Phosphoribosyl)-5-amino-4-imidazolecarboxamide (R04559, EC 4.3.2.2). Catalysed by adenylosuccinate lyase: purB (BL01478).
10) 1-(5'-Phosphoribosyl)-5-amino-4-imidazolecarboxamide => 1-(5'-Phosphoribosyl)-5-formamido-4-imidazolecarboxamide. 10-Formyltetrahydrofolate + 1-(5'-Phosphoribosyl)-5-amino-4-imidazolecarboxamide <=> Tetrahydrofolate + 1-(5'-Phosphoribosyl)-5-formamido-4-imidazolecarboxamide (R04560, EC 2.1.2.3). Catalysed by phosphoribosylaminoimidazolecarboxamide formyltransferase / IMP cyclohydrolase: purH (BL01486).
11) 1-(5'-Phosphoribosyl)-5-formamido-4-imidazolecarboxamide <=> IMP. IMP + H2O <=> 1-(5'-Phosphoribosyl)-5-formamido-4-imidazolecarboxamide (R01127, EC 3.5.4.10). Catalysed by phosphoribosylaminoimidazolecarboxamide formyltransferase / IMP cyclohydrolase: purH.

[Guanine ribonucleotide biosynthesis, IMP => GDP,GTP (module M00050, complete in this genome)]
1) IMP => Xanthosine 5'-phosphate. IMP + NAD+ + H2O <=> Xanthosine 5'-phosphate + NADH + H+ (R01130, EC 1.1.1.205). Catalysed by IMP dehydrogenase: guaB (BL02350).
2) Xanthosine 5'-phosphate => GMP. ATP + Xanthosine 5'-phosphate + Ammonia <=> AMP + Diphosphate + GMP (R01230, EC 6.3.5.2). Catalysed by GMP synthase (glutamine-hydrolysing): guaA (BL00920). Alternatively: ATP + Xanthosine 5'-phosphate + L-Glutamine + H2O <=> AMP + Diphosphate + GMP + L-Glutamate (R01231, EC 6.3.5.2). Catalysed by GMP synthase (glutamine-hydrolysing): guaA.
3) GMP <=> GDP. ATP + GMP <=> ADP + GDP (R00332, EC 2.7.4.8). Catalysed by guanylate kinase: gmk (BL02293).
4) GDP <=> GTP. ATP + GDP <=> ADP + GTP (R00330, EC 2.7.4.6). Catalysed by nucleoside-diphosphate kinase: ndk (BL02781).

[Adenine ribonucleotide biosynthesis, IMP => ADP,ATP (module M00049, complete in this genome)]
1) IMP => N6-(1,2-Dicarboxyethyl)-AMP. GTP + IMP + L-Aspartate <=> GDP + Orthophosphate + N6-(1,2-Dicarboxyethyl)-AMP (R01135, EC 6.3.4.4). Catalysed by adenylosuccinate synthase: purA (BL03156).
2) N6-(1,2-Dicarboxyethyl)-AMP => AMP. N6-(1,2-Dicarboxyethyl)-AMP <=> Fumarate + AMP (R01083, EC 4.3.2.2). Catalysed by adenylosuccinate lyase: purB.
3) AMP <=> ADP. ATP + AMP <=> 2 ADP (R00127, EC 2.7.4.3). Catalysed by adenylate kinase: adk (BL01030).
4) ADP <=> ATP. ATP + NDP <=> ADP + Nucleoside triphosphate (R00331, EC 2.7.4.6). Catalysed by nucleoside-diphosphate kinase: ndk.

[Deoxyribonucleotide biosynthesis, ADP/GDP/CDP/UDP => dATP/dGTP/dCTP/dUTP (module M00053, complete in this genome)]
1) ADP => dADP. dADP + Thioredoxin disulfide + H2O <=> Thioredoxin + ADP (R02017, EC 1.17.4.1). Catalysed by ribonucleoside-diphosphate reductase alpha chain: nrdE (BL01192); ribonucleoside-diphosphate reductase beta chain: nrdF (BL01193).
2) dADP <=> dATP. ATP + dADP <=> ADP + dATP (R01137, EC 2.7.4.6). Catalysed by nucleoside-diphosphate kinase: ndk.
3) New starting compound: GDP => dGDP. dGDP + Thioredoxin disulfide + H2O <=> GDP + Thioredoxin (R02019, EC 1.17.4.1). Catalysed by ribonucleoside-diphosphate reductase alpha chain: nrdE; ribonucleoside-diphosphate reductase beta chain: nrdF.
4) dGDP <=> dGTP. ATP + dGDP <=> ADP + dGTP (R01857, EC 2.7.4.6). Catalysed by nucleoside-diphosphate kinase: ndk.
5) New starting compound: CDP => dCDP. dCDP + Thioredoxin disulfide + H2O <=> Thioredoxin + CDP (R02024, EC 1.17.4.1). Catalysed by ribonucleoside-diphosphate reductase alpha chain: nrdE; ribonucleoside-diphosphate reductase beta chain: nrdF.
6) dCDP => dCTP. ATP + dCDP <=> ADP + dCTP (R02326, EC 2.7.4.6). Catalysed by nucleoside-diphosphate kinase: ndk.
7) New starting compound: UDP => dUDP. dUDP + Thioredoxin disulfide + H2O <=> Thioredoxin + UDP (R02018, EC 1.17.4.1). Catalysed by ribonucleoside-diphosphate reductase alpha chain: nrdE; ribonucleoside-diphosphate reductase beta chain: nrdF.
8) dUDP => dUTP. ATP + dUDP <=> ADP + dUTP (R02331, EC 2.7.4.6). Catalysed by nucleoside-diphosphate kinase: ndk.

[Adenine ribonucleotide degradation, AMP => Urate (module M00958, partly present)]
1) AMP => IMP. Reaction R00181. No gene is listed for this step.
2) IMP => Inosine. IMP + H2O <=> Inosine + Orthophosphate (R01126, EC 3.1.3.5). Catalysed by 5'-nucleotidase: yunD (BL02148); 2',3'-cyclic-nucleotide 2'-phosphodiesterase / 3'-nucleotidase / 5'-nucleotidase: yfkN (BL03110).
3) From the substrate of step 1: AMP => Adenosine. AMP + H2O <=> Adenosine + Orthophosphate (R00183, EC 3.1.3.5). Catalysed by 5'-nucleotidase: yunD; 2',3'-cyclic-nucleotide 2'-phosphodiesterase / 3'-nucleotidase / 5'-nucleotidase: yfkN.
4) Adenosine => Inosine. Adenosine + H2O <=> Inosine + Ammonia (R01560, EC 3.5.4.4). Catalysed by purine-nucleoside/S-methyl-5'-thioadenosine phosphorylase / adenosine deaminase: ylmD (BL02260).
5) Inosine <=> Hypoxanthine. Inosine + Orthophosphate <=> Hypoxanthine + alpha-D-Ribose 1-phosphate (R01863, EC 2.4.2.1). Catalysed by purine-nucleoside phosphorylase: punA (BL00774); purine-nucleoside phosphorylase: deoD (BL01437); purine-nucleoside/S-methyl-5'-thioadenosine phosphorylase / adenosine deaminase: ylmD.
6) Hypoxanthine => Xanthine. Reaction R01768 or R01769. No gene is listed for this step.
7) Xanthine => Urate. Reaction R02103 or R02107. No gene is listed for this step.

[Guanine ribonucleotide degradation, GMP => Urate (module M00959, partly present)]
1) GMP => Guanosine. GMP + H2O <=> Guanosine + Orthophosphate (R01227, EC 3.1.3.5). Catalysed by 5'-nucleotidase: yunD; 2',3'-cyclic-nucleotide 2'-phosphodiesterase / 3'-nucleotidase / 5'-nucleotidase: yfkN.
2) Guanosine <=> Guanine. Guanosine + Orthophosphate <=> Guanine + alpha-D-Ribose 1-phosphate (R02147, EC 2.4.2.1). Catalysed by purine-nucleoside phosphorylase: punA; purine-nucleoside phosphorylase: deoD; purine-nucleoside/S-methyl-5'-thioadenosine phosphorylase / adenosine deaminase: ylmD.
3) Guanine => Xanthine. Guanine + H2O <=> Xanthine + Ammonia (R01676, EC 3.5.4.3). Catalysed by guanine deaminase: guaD (BL03735).
4) Xanthine => Urate. Reaction R02103 or R02107. No gene is listed for this step.

[Further reactions]
* (S)-Allantoin <=> Allantoate. (S)-Allantoin + H2O <=> Allantoate (R02425, EC 3.5.2.5). Catalysed by allantoinase: pucH (BL01094).
* D-Ribose 5-phosphate => 5-Phospho-alpha-D-ribose 1-diphosphate. ATP + D-Ribose 5-phosphate <=> AMP + 5-Phospho-alpha-D-ribose 1-diphosphate (R01049, EC 2.7.6.1). Catalysed by ribose-phosphate pyrophosphokinase: prs (BL00519).
* 1-(5'-Phosphoribosyl)-5-amino-4-imidazolecarboxamide <=> 5-Amino-4-imidazolecarboxyamide. 1-(5'-Phosphoribosyl)-5-amino-4-imidazolecarboxamide + Diphosphate <=> 5-Amino-4-imidazolecarboxyamide + 5-Phospho-alpha-D-ribose 1-diphosphate (R04378, EC 2.4.2.7). Catalysed by adenine phosphoribosyltransferase: apt (BL01126).
* Adenine => Hypoxanthine. Adenine + H2O <=> Hypoxanthine + Ammonia (R01244, EC 3.5.4.2). Catalysed by adenine deaminase: adeC (BL01613), yerA (BL01492).
* Hypoxanthine => IMP. IMP + Diphosphate <=> Hypoxanthine + 5-Phospho-alpha-D-ribose 1-diphosphate (R01132, EC 2.4.2.8). Catalysed by hypoxanthine phosphoribosyltransferase: hprT (BL05003).
* Adenine <=> Deoxyadenosine. Deoxyadenosine + Orthophosphate <=> Adenine + 2-Deoxy-D-ribose 1-phosphate (R02557, EC 2.4.2.1). Catalysed by purine-nucleoside phosphorylase: punA; purine-nucleoside phosphorylase: deoD.
* Deoxyadenosine => dAMP. ATP + Deoxyadenosine <=> ADP + dAMP (R02089, EC 2.7.1.76). Catalysed by deoxyadenosine/deoxycytidine kinase: dck (BL02366).
* dAMP <=> dADP. ATP + dAMP <=> ADP + dADP (R01547, EC 2.7.4.3). Catalysed by adenylate kinase: adk.
* dAMP <=> Deoxyadenosine. dAMP + H2O <=> Deoxyadenosine + Orthophosphate (R02088, EC 3.1.3.5). Catalysed by 5'-nucleotidase: yunD; 2',3'-cyclic-nucleotide 2'-phosphodiesterase / 3'-nucleotidase / 5'-nucleotidase: yfkN.
* Deoxyinosine <=> Hypoxanthine. Deoxyinosine + Orthophosphate <=> Hypoxanthine + 2-Deoxy-D-ribose 1-phosphate (R02748, EC 2.4.2.1). Catalysed by purine-nucleoside phosphorylase: punA; purine-nucleoside phosphorylase: deoD.
* AMP <=> Adenine. AMP + Diphosphate <=> Adenine + 5-Phospho-alpha-D-ribose 1-diphosphate (R00190, EC 2.4.2.7). Catalysed by adenine phosphoribosyltransferase: apt.
* Adenosine <=> Adenine. Adenosine + Orthophosphate <=> Adenine + alpha-D-Ribose 1-phosphate (R01561, EC 2.4.2.1). Catalysed by purine-nucleoside phosphorylase: punA; purine-nucleoside phosphorylase: deoD; purine-nucleoside/S-methyl-5'-thioadenosine phosphorylase / adenosine deaminase: ylmD.
* Xanthine => Xanthosine 5'-phosphate. Xanthosine 5'-phosphate + Diphosphate <=> Xanthine + 5-Phospho-alpha-D-ribose 1-diphosphate (R02142, EC 2.4.2.22, 2.4.2.8). Catalysed by hypoxanthine phosphoribosyltransferase: hprT; xanthine phosphoribosyltransferase: xpt (BL00680).
* Xanthosine 5'-phosphate => Xanthosine. Xanthosine 5'-phosphate + H2O <=> Xanthosine + Orthophosphate (R02719, EC 3.1.3.5). Catalysed by 5'-nucleotidase: yunD; 2',3'-cyclic-nucleotide 2'-phosphodiesterase / 3'-nucleotidase / 5'-nucleotidase: yfkN.
* Xanthosine <=> Xanthine. Xanthosine + Orthophosphate <=> Xanthine + alpha-D-Ribose 1-phosphate (R02297, EC 2.4.2.1). Catalysed by purine-nucleoside phosphorylase: punA; purine-nucleoside phosphorylase: deoD.
* Allantoate => (S)-Ureidoglycine. Allantoate + H2O <=> (S)-Ureidoglycine + Ammonia + CO2 (R02423, EC 3.5.3.9). Catalysed by allantoate deiminase: BL01095, pucF (BL02153).
* (S)-Ureidoglycine => (S)-Ureidoglycolate. (S)-Ureidoglycine + H2O <=> (S)-Ureidoglycolate + Ammonia (R05554, EC 3.5.3.26). Catalysed by (S)-ureidoglycine aminohydrolase: BL01096.
* (S)-Ureidoglycolate => Oxalureate. (S)-Ureidoglycolate + NAD+ <=> Oxalureate + NADH + H+ (R02935, EC 1.1.1.350). Catalysed by ureidoglycolate dehydrogenase (NAD+): BL01097, yjmC (BL01098).
* Carbamoyl phosphate => HCO3- + Ammonia. ATP + Ammonia + HCO3- <=> ADP + Carbamoyl phosphate + H2O (R00150, EC 2.7.2.2). Catalysed by carbamate kinase: arcC (BL01916), BL01102.
* (S)-Ureidoglycolate => Oxalureate. (S)-Ureidoglycolate + NADP+ <=> Oxalureate + NADPH + H+ (R02936, EC 1.1.1.154). Catalysed by ureidoglycolate dehydrogenase (NAD+): BL01097, yjmC.
* (S)-Ureidoglycine => Glycine + Oxalureate. (S)-Ureidoglycine + Glyoxylate <=> Glycine + Oxalureate (R10908, EC 2.6.1.112). Catalysed by (S)-ureidoglycine---glyoxylate transaminase: pucG (BL02152).
* P1,P4-Bis(5'-adenosyl)tetraphosphate => ADP. P1,P4-Bis(5'-adenosyl)tetraphosphate + H2O <=> 2 ADP (R00125, EC 3.6.1.41). Catalysed by bis(5'-nucleosyl)-tetraphosphatase (symmetrical): yjbP (BL05112).
* ATP => dATP. ATP + Formate <=> dATP + CO2 + H2O (R11634, EC 1.1.98.6). Catalysed by ribonucleoside-triphosphate reductase (formate): BL02468.
* GMP => IMP. IMP + Ammonia + NADP+ <=> GMP + NADPH + H+ (R01134, EC 1.7.1.7). Catalysed by GMP reductase: guaC (BL05105).
* Guanine => GMP. GMP + Diphosphate <=> Guanine + 5-Phospho-alpha-D-ribose 1-diphosphate (R01229, EC 2.4.2.22, 2.4.2.8). Catalysed by hypoxanthine phosphoribosyltransferase: hprT; xanthine phosphoribosyltransferase: xpt.
* dGTP => dGMP. dGTP + H2O <=> dGMP + Diphosphate (R01855, EC 3.6.1.-). Catalysed by XTP/dITP diphosphohydrolase: ysnA (BL00311).
* dGMP <=> Deoxyguanosine. dGMP + H2O <=> Deoxyguanosine + Orthophosphate (R01968, EC 3.1.3.5). Catalysed by 5'-nucleotidase: yunD; 2',3'-cyclic-nucleotide 2'-phosphodiesterase / 3'-nucleotidase / 5'-nucleotidase: yfkN.
* Deoxyguanosine <=> dGMP. ATP + Deoxyguanosine <=> ADP + dGMP (R01967, EC 2.7.1.113). Catalysed by deoxyguanosine kinase: dgk (BL02367).
* dGMP <=> dGDP. ATP + dGMP <=> ADP + dGDP (R02090, EC 2.7.4.8). Catalysed by guanylate kinase: gmk.
* N6-Succino-2-amino-2'-deoxyadenylate => dZMP. N6-Succino-2-amino-2'-deoxyadenylate <=> dZMP + Fumarate (R12851, EC 4.3.2.2). Catalysed by adenylosuccinate lyase: purB.
* dZMP => dZDP. dZMP + ATP <=> dZDP + ADP (R12852, EC 2.7.4.8). Catalysed by guanylate kinase: gmk.
* dZDP => dZTP. dZDP + ATP <=> dZTP + ADP (R12853, EC 2.7.4.6). Catalysed by nucleoside-diphosphate kinase: ndk.
* Deoxyguanosine <=> Guanine. Deoxyguanosine + Orthophosphate <=> Guanine + 2-Deoxy-D-ribose 1-phosphate (R01969, EC 2.4.2.1). Catalysed by purine-nucleoside phosphorylase: punA; purine-nucleoside phosphorylase: deoD.
* GTP => Guanosine 3'-diphosphate 5'-triphosphate. ATP + GTP <=> AMP + Guanosine 3'-diphosphate 5'-triphosphate (R00429, EC 2.7.6.5). Catalysed by GTP diphosphokinase / guanosine-3',5'-bis(diphosphate) 3'-diphosphatase: relA (BL01124); GTP pyrophosphokinase: yjbM (BL03338), ywaC (BL03845).
* Guanosine 3',5'-bis(diphosphate) <=> GDP. Guanosine 3',5'-bis(diphosphate) + H2O <=> GDP + Diphosphate (R00336, EC 3.1.7.2). Catalysed by GTP diphosphokinase / guanosine-3',5'-bis(diphosphate) 3'-diphosphatase: relA.
* GTP => dGTP. GTP + Formate <=> dGTP + CO2 + H2O (R11633, EC 1.1.98.6). Catalysed by ribonucleoside-triphosphate reductase (formate): BL02468.
* IDP <=> ITP. ATP + IDP <=> ADP + ITP (R00722, EC 2.7.4.6). Catalysed by nucleoside-diphosphate kinase: ndk.
* ITP => IMP. ITP + H2O <=> IMP + Diphosphate (R00720, EC 3.6.1.66). Catalysed by XTP/dITP diphosphohydrolase: ysnA.
* ADP-ribose => D-Ribose 5-phosphate. ADP-ribose + H2O <=> AMP + D-Ribose 5-phosphate (R01054, EC 3.6.1.13, 3.6.1.-). Catalysed by ADP-ribose diphosphatase: nudF (BL05253).
* alpha-D-Ribose 1-phosphate <=> D-Ribose 5-phosphate (R01057, EC 5.4.2.2, 5.4.2.7). Catalysed by phosphoglucomutase: pgcA (BL02901); phosphopentomutase: drm (BL00772), BL00597.
* XTP => Xanthosine 5'-phosphate. XTP + H2O <=> Xanthosine 5'-phosphate + Diphosphate (R02720, EC 3.6.1.66). Catalysed by XTP/dITP diphosphohydrolase: ysnA.
* dIDP <=> dITP. ATP + dIDP <=> ADP + dITP (R03530, EC 2.7.4.6). Catalysed by nucleoside-diphosphate kinase: ndk.
* dITP => 2'-Deoxyinosine 5'-phosphate. dITP + H2O <=> 2'-Deoxyinosine 5'-phosphate + Diphosphate (R03531, EC 3.6.1.66). Catalysed by XTP/dITP diphosphohydrolase: ysnA.
* 2',3'-Cyclic AMP => 3'-AMP. 2',3'-Cyclic AMP + H2O <=> 3'-AMP (R03537, EC 3.1.4.16). Catalysed by 2',3'-cyclic-nucleotide 2'-phosphodiesterase / 3'-nucleotidase / 5'-nucleotidase: yfkN; 2',3'-cyclic-nucleotide 2'-phosphodiesterase: ymdB (BL03656).
* 3'-AMP => Adenosine. 3'-AMP + H2O <=> Adenosine + Orthophosphate (R01562, EC 3.1.3.6). Catalysed by 2',3'-cyclic-nucleotide 2'-phosphodiesterase / 3'-nucleotidase / 5'-nucleotidase: yfkN.
* 2',3'-Cyclic GMP => Guanosine 3'-phosphate. 2',3'-Cyclic GMP + H2O <=> Guanosine 3'-phosphate (R05135, EC 3.1.4.16). Catalysed by 2',3'-cyclic-nucleotide 2'-phosphodiesterase / 3'-nucleotidase / 5'-nucleotidase: yfkN; 2',3'-cyclic-nucleotide 2'-phosphodiesterase: ymdB.
* Guanosine 3'-phosphate => Guanosine. Guanosine 3'-phosphate + H2O <=> Guanosine + Orthophosphate (R02148, EC 3.1.3.6). Catalysed by 2',3'-cyclic-nucleotide 2'-phosphodiesterase / 3'-nucleotidase / 5'-nucleotidase: yfkN.
* Sulfate => Adenylyl sulfate. ATP + Sulfate <=> Diphosphate + Adenylyl sulfate (R00529, EC 2.7.7.4). Catalysed by sulfate adenylyltransferase: sat (BL02284).
* Adenylyl sulfate => 3'-Phosphoadenylyl sulfate. ATP + Adenylyl sulfate <=> ADP + 3'-Phosphoadenylyl sulfate (R00509, EC 2.7.1.25). Catalysed by adenylylsulfate kinase: cysC (BL02285).

[Compounds on the reference map, across all species]
ATP; ADP; CO2; Ammonia; AMP; GDP; Glycine; DNA; GTP; RNA; Glyoxylate; 3'-Phosphoadenylyl sulfate; Adenosine 3',5'-bisphosphate; Sulfate; L-Glutamine; ITP; Urea; IDP; D-Ribose 5-phosphate; 5-Phospho-alpha-D-ribose 1-diphosphate; IMP; dATP; GMP; Adenine; Carbamoyl phosphate; dADP; Oxalate; Adenosine; Adenylyl sulfate; Guanine; Hypoxanthine; dGTP; HCO3-; Inosine; ADP-ribose; Deoxyguanosine; dAMP; dGDP; dGMP; Urate; Xanthine; Guanosine; Allantoate; Deoxyadenosine; 3',5'-Cyclic AMP; (S)-Ureidoglycolate; alpha-D-Ribose 1-phosphate; Xanthosine 5'-phosphate; XTP; Oxalureate; 3',5'-Cyclic GMP; Guanosine 3',5'-bis(diphosphate); P1,P4-Bis(5'-adenosyl)tetraphosphate; P1,P4-Bis(5'-guanosyl) tetraphosphate; dIDP; dITP; 3'-AMP; Oxamate; Xanthosine; (S)-Ureidoglycine; (R)(-)-Allantoin; (S)-Allantoin; 2',3'-Cyclic AMP; N-Formiminoglycine; 5-Phosphoribosylamine; Aminoimidazole ribotide; Adenosine tetraphosphate; Inosine 5'-tetraphosphate; N6-(1,2-Dicarboxyethyl)-AMP; 5'-Phosphoribosylglycinamide; 5-Amino-4-imidazolecarboxyamide; 5'-Phosphoribosyl-N-formylglycinamide; P1,P4-Bis(5'-xanthosyl) tetraphosphate; Guanosine 3'-diphosphate 5'-triphosphate; 2-(Formamido)-N1-(5'-phosphoribosyl)acetamidine; 1-(5'-Phosphoribosyl)-5-amino-4-imidazolecarboxamide; 1-(5'-Phosphoribosyl)-5-formamido-4-imidazolecarboxamide; 1-(5-Phospho-D-ribosyl)-5-amino-4-imidazolecarboxylate; 1-(5'-Phosphoribosyl)-5-amino-4-(N-succinocarboxamide)-imidazole; 5-Aminoimidazole; Deoxyinosine; Urate-3-ribonucleoside; 5-Ureido-4-imidazole carboxylate; 5-Amino-4-imidazole carboxylate; Acetyl adenylate; Guanosine 3'-phosphate; 2',3'-Cyclic GMP; Imidazolone; 2'-Deoxyinosine 5'-phosphate; P1,P3-Bis(5'-adenosyl) triphosphate; 5'-Benzoylphosphoadenosine; 5'-Butyrylphosphoinosine; 5-Hydroxyisourate; 5-Hydroxy-2-oxo-4-ureido-2,5-dihydro-1H-imidazole-5-carboxylate; 5-Carboxyamino-1-(5-phospho-D-ribosyl)imidazole; N6-Succino-2-amino-2'-deoxyadenylate; dZMP; dZDP; dZTP; 8-Hydroxyadenine; 2,8-Dihydroxyadenine

[Modules complete in this genome]
* De novo purine biosynthesis, PRPP + glutamine => IMP (M00048)
* Adenine ribonucleotide biosynthesis, IMP => ADP,ATP (M00049)
* Guanine ribonucleotide biosynthesis, IMP => GDP,GTP (M00050)
* Deoxyribonucleotide biosynthesis, ADP/GDP/CDP/UDP => dATP/dGTP/dCTP/dUTP (M00053)
* PRPP biosynthesis, ribose-5P => PRPP (M00005)

[Related pathways]
* Pentose phosphate pathway; Arginine biosynthesis; Alanine, aspartate and glutamate metabolism; Glycine, serine and threonine metabolism; Histidine metabolism; Glyoxylate and dicarboxylate metabolism; Thiamine metabolism; Riboflavin metabolism; Folate biosynthesis
